Organism: Amylibacter IMCC11727, genome GCF_029854195.1 (Alphaproteobacteria); 2 of 2 orthologous groups of one pathway present.

- AdhE, Succinate-semialdehyde dehydrogenase (COG1012; EC 1.2.1.16): QBD29_RS01350 (WP_280099547.1, 675 aa), QBD29_RS02360 (WP_280099734.1, 494 aa), QBD29_RS03035 (WP_280099848.1, 467 aa), QBD29_RS05940 (WP_280100391.1, 505 aa), QBD29_RS07380 (WP_280100656.1, 498 aa), QBD29_RS07780 (WP_280100735.1, 478 aa), QBD29_RS09860 (WP_280100951.1, 499 aa), QBD29_RS12090 (WP_280098347.1, 478 aa), QBD29_RS13375 (WP_280098591.1, 485 aa), QBD29_RS13680 (WP_280098652.1, 493 aa), QBD29_RS14455 (WP_280098789.1, 491 aa)
- PutA, Proline dehydrogenase (COG0506; EC 1.5.5.2): QBD29_RS15295 (WP_280098951.1, 1156 aa)

Pathway or system: Proline degradation.
